# Pentose phosphate pathway - Moellerella wisconsensis
KEGG pathway mwi00030
Organism: Moellerella wisconsensis (Prokaryotes > Bacteria > Enterobacteria > Moellerella)
Projected from a reference pathway through KEGG orthologs, so not all of it need apply to this organism.
Class: Metabolism > Carbohydrate metabolism

[Pentose phosphate pathway (Pentose phosphate cycle) (module M00004, complete in this genome)]
Step 1: beta-D-Glucose 6-phosphate => D-Glucono-1,5-lactone 6-phosphate. beta-D-Glucose 6-phosphate + NADP+ <=> D-Glucono-1,5-lactone 6-phosphate + NADPH + H+ (R02736, EC 1.1.1.363, 1.1.1.49). Catalysed by glucose-6-phosphate 1-dehydrogenase: zwf (MNY66_07745), zwf (MNY66_00610). Alternatively: beta-D-Glucose 6-phosphate + NAD+ <=> D-Glucono-1,5-lactone 6-phosphate + NADH + H+ (R10907, EC 1.1.1.363). Catalysed by glucose-6-phosphate 1-dehydrogenase: zwf.
Step 2: D-Glucono-1,5-lactone 6-phosphate => 6-Phospho-D-gluconate. D-Glucono-1,5-lactone 6-phosphate + H2O <=> 6-Phospho-D-gluconate (R02035, EC 3.1.1.31). Catalysed by 6-phosphogluconolactonase: pgl (MNY66_04015).
Step 3: 6-Phospho-D-gluconate => D-Ribulose 5-phosphate. 6-Phospho-D-gluconate + NADP+ <=> D-Ribulose 5-phosphate + CO2 + NADPH + H+ (R01528, EC 1.1.1.44). Catalysed by 6-phosphogluconate dehydrogenase: gndA (MNY66_04285), gnd (MNY66_00605). Alternatively: 6-Phospho-D-gluconate + NAD+ <=> D-Ribulose 5-phosphate + CO2 + NADH + H+ (R10221, EC 1.1.1.343). Catalysed by 6-phosphogluconate dehydrogenase: gndA, gnd.
Step 4: D-Ribulose 5-phosphate <=> D-Xylulose 5-phosphate (R01529, EC 5.1.3.1). Catalysed by ribulose-phosphate 3-epimerase: rpe (MNY66_00290).
Step 5: From the product of step 3: D-Ribulose 5-phosphate <=> D-Ribose 5-phosphate. D-Ribose 5-phosphate <=> D-Ribulose 5-phosphate (R01056, EC 5.3.1.6). Catalysed by ribose 5-phosphate isomerase A: rpiA (MNY66_11095); ribose 5-phosphate isomerase B: MNY66_09120.
Step 6: D-Ribose 5-phosphate + D-Xylulose 5-phosphate <=> Sedoheptulose 7-phosphate + D-Glyceraldehyde 3-phosphate. Sedoheptulose 7-phosphate + D-Glyceraldehyde 3-phosphate <=> D-Ribose 5-phosphate + D-Xylulose 5-phosphate (R01641, EC 2.2.1.1). Catalysed by transketolase: tkt (MNY66_12765).
Step 7: Sedoheptulose 7-phosphate + D-Glyceraldehyde 3-phosphate <=> D-Erythrose 4-phosphate + D-Fructose 6-phosphate (R08575, EC 2.2.1.2). Catalysed by transaldolase: tal (MNY66_13250), MNY66_17105.
Step 8: D-Erythrose 4-phosphate + D-Xylulose 5-phosphate <=> D-Fructose 6-phosphate + D-Glyceraldehyde 3-phosphate. D-Fructose 6-phosphate + D-Glyceraldehyde 3-phosphate <=> D-Erythrose 4-phosphate + D-Xylulose 5-phosphate (R01067, EC 2.2.1.1). Catalysed by transketolase: tkt.
Step 9: D-Fructose 6-phosphate <=> alpha-D-Glucose 6-phosphate. alpha-D-Glucose 6-phosphate <=> D-Fructose 6-phosphate (R13199, EC 5.3.1.9). Catalysed by glucose-6-phosphate isomerase: pgi (MNY66_14065).
Step 10: alpha-D-Glucose 6-phosphate <=> beta-D-Glucose 6-phosphate (R02739, EC 5.3.1.9). Catalysed by glucose-6-phosphate isomerase: pgi.

[Entner-Doudoroff pathway, glucose-6P => glyceraldehyde-3P + pyruvate (module M00008, complete in this genome)]
Step 1: beta-D-Glucose 6-phosphate => D-Glucono-1,5-lactone 6-phosphate. Reaction R02736 (zwf), as in step 1 of module M00004.
Step 2: D-Glucono-1,5-lactone 6-phosphate => 6-Phospho-D-gluconate. Reaction R02035 (pgl), as in step 2 of module M00004.
Step 3: 6-Phospho-D-gluconate => 2-Dehydro-3-deoxy-6-phospho-D-gluconate. 6-Phospho-D-gluconate <=> 2-Dehydro-3-deoxy-6-phospho-D-gluconate + H2O (R02036, EC 4.2.1.12). Catalysed by phosphogluconate dehydratase: edd (MNY66_14090).
Step 4: 2-Dehydro-3-deoxy-6-phospho-D-gluconate <=> D-Glyceraldehyde 3-phosphate + Pyruvate (R05605, EC 4.1.2.14). Catalysed by 2-dehydro-3-deoxyphosphogluconate aldolase / (4S)-4-hydroxy-2-oxoglutarate aldolase: MNY66_11585, MNY66_14095.

[Formaldehyde assimilation, ribulose monophosphate pathway (module M00345, partly present)]
Step 1: D-Ribulose 5-phosphate + Formaldehyde <=> D-arabino-Hex-3-ulose 6-phosphate. Reaction R05338. No gene is listed for this step.
Step 2: D-arabino-Hex-3-ulose 6-phosphate <=> D-Fructose 6-phosphate. Reaction R05339. No gene is listed for this step.
Step 3: D-Fructose 6-phosphate => D-Fructose 1,6-bisphosphate. ATP + D-Fructose 6-phosphate <=> ADP + D-Fructose 1,6-bisphosphate (R00756, EC 2.7.1.11). Catalysed by 6-phosphofructokinase 1: pfkA (MNY66_15420).
Step 4: D-Fructose 1,6-bisphosphate <=> D-Glyceraldehyde 3-phosphate. D-Fructose 1,6-bisphosphate <=> Glycerone phosphate + D-Glyceraldehyde 3-phosphate (R01068, EC 4.1.2.13). Catalysed by fructose-bisphosphate aldolase, class II: fbaA (MNY66_12750).

[Further reactions]
  D-Ribose 5-phosphate <=> 5-Phospho-alpha-D-ribose 1-diphosphate. ATP + D-Ribose 5-phosphate <=> AMP + 5-Phospho-alpha-D-ribose 1-diphosphate (R01049, EC 2.7.6.1). Catalysed by ribose-phosphate pyrophosphokinase: prs (MNY66_07460).
  2-Dehydro-3-deoxy-D-gluconate => 2-Dehydro-3-deoxy-6-phospho-D-gluconate. ATP + 2-Dehydro-3-deoxy-D-gluconate <=> ADP + 2-Dehydro-3-deoxy-6-phospho-D-gluconate (R01541, EC 2.7.1.45). Catalysed by 2-dehydro-3-deoxygluconokinase: MNY66_11590.
  D-Fructose 1,6-bisphosphate => D-Fructose 6-phosphate. D-Fructose 1,6-bisphosphate + H2O <=> D-Fructose 6-phosphate + Orthophosphate (R00762, EC 3.1.3.11). Catalysed by fructose-1,6-bisphosphatase II: glpX (MNY66_06575); fructose-1,6-bisphosphatase I: fbp (MNY66_14445).
  alpha-D-Glucose 6-phosphate <=> beta-D-Fructose 6-phosphate (R02740, EC 5.3.1.9). Catalysed by glucose-6-phosphate isomerase: pgi.
  D-Gluconic acid => 6-Phospho-D-gluconate. ATP + D-Gluconic acid <=> ADP + 6-Phospho-D-gluconate (R01737, EC 2.7.1.12). Catalysed by gluconokinase: gntK (MNY66_13980).
  D-Gluconic acid <=> 2-Keto-D-gluconic acid. D-Gluconic acid + NADP+ <=> 2-Keto-D-gluconic acid + NADPH + H+ (R01739, EC 1.1.1.215). Catalysed by glyoxylate/hydroxypyruvate/2-ketogluconate reductase: ghrB (MNY66_12635).
  D-Ribose <=> D-Ribose 5-phosphate. ATP + D-Ribose <=> ADP + D-Ribose 5-phosphate (R01051, EC 2.7.1.15). Catalysed by ribokinase: rbsK (MNY66_13800), rbsK (MNY66_00205).
  alpha-D-Ribose 1-phosphate <=> D-Ribose 5-phosphate (R01057, EC 5.4.2.2, 5.4.2.7). Catalysed by phosphoglucomutase: pgm (MNY66_04960); phosphopentomutase: deoB (MNY66_13345).
  beta-D-Glucose <=> D-Glucono-1,5-lactone. beta-D-Glucose + NAD+ <=> D-Glucono-1,5-lactone + NADH + H+ (R01520, EC 1.1.1.47). Catalysed by glucose 1-dehydrogenase: MNY66_06570.
  beta-D-Glucose <=> D-Glucono-1,5-lactone. beta-D-Glucose + NADP+ <=> D-Glucono-1,5-lactone + NADPH + H+ (R01521, EC 1.1.1.47). Catalysed by glucose 1-dehydrogenase: MNY66_06570.
  2-Deoxy-D-ribose 1-phosphate <=> 2-Deoxy-D-ribose 5-phosphate (R02749, EC 5.4.2.7). Catalysed by phosphopentomutase: deoB.
  2-Deoxy-D-ribose 5-phosphate <=> D-Glyceraldehyde 3-phosphate. 2-Deoxy-D-ribose 5-phosphate <=> D-Glyceraldehyde 3-phosphate + Acetaldehyde (R01066, EC 4.1.2.4). Catalysed by deoxyribose-phosphate aldolase: deoC (MNY66_13355), deoC (MNY66_13805).
  Deoxyribose <=> 2-Deoxy-D-ribose 5-phosphate. 2-Deoxy-D-ribose 5-phosphate + ADP <=> Deoxyribose + ATP (R02750, EC 2.7.1.15, 2.7.1.229). Catalysed by ribokinase: rbsK.

[Modules complete in this genome]
  Pentose phosphate pathway (Pentose phosphate cycle) (M00004)
  PRPP biosynthesis, ribose-5P => PRPP (M00005)
  Pentose phosphate pathway, oxidative phase, glucose-6P => ribulose-5P (M00006)
  Pentose phosphate pathway, non-oxidative phase, fructose-6P => ribose-5P (M00007)
  Entner-Doudoroff pathway, glucose-6P => glyceraldehyde-3P + pyruvate (M00008)
